# RNA degradation - Malania oleifera
KEGG pathway mof03018
Organism: Malania oleifera (Eukaryotes > Plants > Eudicots > Ximeniaceae)
Derived from the reference map by orthology, which does not show that the pathway is active here.
Class: Genetic Information Processing > Folding, sorting and degradation

Interactions and regulation (reference wiring, genes placed by orthology)
* Key: -> activation, -| inhibition, => induced expression, =| repressed expression, --- binding, -+- dissociation, ..> indirect effect, -/- lost interaction, ... state change.
* 131154879 [PABPC] group (131154879 [PABPC], 131161685 [PABPC], 131162354 [PABPC], 131164260 [PABPC], 131168690 [PABPC], 131165080 [PABPC]) -> 131149459 [CNOT7_8] group (131149459 [CNOT7_8], 131151075 [CNOT7_8], 131157433 [CNOT7_8], 131157607 [CNOT7_8], 131161101 [CNOT7_8])

Genes
* 131146873: uncharacterized protein LOC131146873 [K07573]
* 131155186: exosome complex component RRP4 homolog [K03679]
* 131146409: uncharacterized protein LOC131146409 [K03681]
* 131167342: uncharacterized protein LOC131167342 [K12586]
* 131149073: exosome complex component RRP41-like [K12587]
* 131153709: uncharacterized protein LOC131153709 [K12589]
* 131144854: exosome complex component RRP41 homolog isoform X1 [K11600]
* 131151973: exosome complex exonuclease RRP46 homolog isoform X1 [K12590]
* 131148591: exosome complex component RRP45A-like isoform X1 [K03678]
* 131155206: exosome complex exonuclease RRP44 homolog [K12585; EC 3.1.13.-]
* 131168002: protein RRP6-like 2 isoform X1 [K12591; EC 3.1.13.-]
* 131151886: uncharacterized protein LOC131151886 [K12592]
* 131149920: uncharacterized protein LOC131149920 [K12593]
* 131159538: uncharacterized protein LOC131159538 isoform X1 [K03514; EC 2.7.7.19]
* 131149123: DExH-box ATP-dependent RNA helicase DExH10 isoform X1 [K12598; EC 5.6.2.6]
* 131163710: DExH-box ATP-dependent RNA helicase DExH9 isoform X1 [K12598; EC 5.6.2.6]
* 131147730: DExH-box ATP-dependent RNA helicase DExH11 [K12599; EC 5.6.2.6]
* 131162987: tetratricopeptide repeat protein SKI3 isoform X1 [K12600]
* 131158144: WD repeat-containing protein VIP3 [K12602]
* 131155789: carbon catabolite repressor protein 4 homolog 4 isoform X1 [K12603; EC 3.1.13.4]
* 131168671: carbon catabolite repressor protein 4 homolog 1 [K12603; EC 3.1.13.4]
* 131146551: uncharacterized protein LOC131146551 isoform X1 [K12604]
* 131149421: probable NOT transcription complex subunit VIP2 isoform X1 [K12605]
* 131165262: probable NOT transcription complex subunit VIP2 isoform X1 [K12605]
* 131146087: uncharacterized protein LOC131146087 isoform X1 [K12580]
* 131148123: uncharacterized protein LOC131148123 isoform X1 [K10643; EC 2.3.2.27]
* 131149459: probable CCR4-associated factor 1 homolog 11 [K12581]
* 131151075: probable CCR4-associated factor 1 homolog 7 isoform X1 [K12581]
* 131157433: probable CCR4-associated factor 1 homolog 7 [K12581]
* 131157607: probable CCR4-associated factor 1 homolog 6 [K12581]
* 131161101: probable CCR4-associated factor 1 homolog 11 isoform X1 [K12581]
* 131146381: uncharacterized protein LOC131146381 [K12606]
* 131147987: uncharacterized protein LOC131147987 isoform X1 [K12606]
* 131164386: uncharacterized protein LOC131164386 isoform X1 [K12606]
* 131157997: uncharacterized protein LOC131157997 [K12607]
* 131154375: ABC transporter I family member 20 [K12608]
* 131156146: ABC transporter I family member 19 [K12608]
* 131146049: DExH-box ATP-dependent RNA helicase DExH1 isoform X1 [K14442; EC 5.6.2.6]
* 131146852: DExH-box ATP-dependent RNA helicase DExH3 [K14442; EC 5.6.2.6]
* 131147828: DExH-box ATP-dependent RNA helicase DExH6-like isoform X1 [K14442; EC 5.6.2.6]
* 131152713: DExH-box ATP-dependent RNA helicase DExH5, mitochondrial isoform X1 [K14442; EC 5.6.2.6]
* 131166365: DExH-box ATP-dependent RNA helicase DExH3 [K14442; EC 5.6.2.6]
* 131156331: poly(A)-specific ribonuclease PARN-like isoform X1 [K01148; EC 3.1.13.4]
* 131162766: poly(A)-specific ribonuclease PARN [K01148; EC 3.1.13.4]
* 131154879: polyadenylate-binding protein 8-like [K13126]
* 131161685: polyadenylate-binding protein 2-like [K13126]
* 131162354: polyadenylate-binding protein 3 [K13126]
* 131164260: polyadenylate-binding protein 6-like isoform X1 [K13126]
* 131168690: polyadenylate-binding protein 7 [K13126]
* 131149816: mRNA-decapping enzyme-like protein [K12611; EC 3.-.-.-]
* 131159864: mRNA-decapping enzyme-like protein [K12611; EC 3.-.-.-]
* 131165652: mRNA-decapping enzyme subunit 2 [K12613; EC 3.6.1.62]
* 131165918: DEAD-box ATP-dependent RNA helicase 8 [K12614; EC 5.6.2.7]
* 131168183: enhancer of mRNA-decapping protein 4-like [K12616]
* 131144250: protein PAT1 homolog isoform X1 [K12617]
* 131148893: protein PAT1 homolog 1-like [K12617]
* 131161398: 5'-3' exoribonuclease 3 isoform X1 [K12619; EC 3.1.13.-]
* 131157794: sm-like protein LSM1B isoform X1 [K12620]
* 131164463: sm-like protein LSM1B isoform X1 [K12620]
* 131156335: sm-like protein LSM2 [K12621]
* 131153122: sm-like protein LSM3B [K12622]
* 131154791: probable U6 snRNA-associated Sm-like protein LSm4 isoform X1 [K12623]
* 131152397: sm-like protein LSM5 isoform X1 [K12624]
* 131144719: sm-like protein LSM36B [K12625]
* 131154408: sm-like protein LSM7 [K12626]
* 131165057: sm-like protein LSM7 isoform X1 [K12626]
* 131144441: sm-like protein LSM8 [K12627]
* 131146112: enolase 1, chloroplastic isoform X1 [K01689; EC 4.2.1.11]
* 131146914: enolase [K01689; EC 4.2.1.11]
* 131149360: cytosolic enolase 3 [K01689; EC 4.2.1.11]
* 131167632: enolase 1 [K01689; EC 4.2.1.11]
* 131166068: probable polyribonucleotide nucleotidyltransferase 1, chloroplastic isoform X1 [K00962; EC 2.7.7.8]
* 131168460: polyribonucleotide nucleotidyltransferase 2, mitochondrial [K00962; EC 2.7.7.8]
* 131150321: ATP-dependent 6-phosphofructokinase 6-like [K00850; EC 2.7.1.11]
* 131151085: ATP-dependent 6-phosphofructokinase 6-like [K00850; EC 2.7.1.11]
* 131157555: ATP-dependent 6-phosphofructokinase 6-like [K00850; EC 2.7.1.11]
* 131159326: ATP-dependent 6-phosphofructokinase 4, chloroplastic isoform X1 [K00850; EC 2.7.1.11]
* 131160647: ATP-dependent 6-phosphofructokinase 5, chloroplastic isoform X1 [K00850; EC 2.7.1.11]
* 131164212: ATP-dependent 6-phosphofructokinase 3-like [K00850; EC 2.7.1.11]
* 131168320: ATP-dependent 6-phosphofructokinase 2-like [K00850; EC 2.7.1.11]
* 131157102: heat shock 70 kDa protein, mitochondrial [K04043]
* 131163107: heat shock 70 kDa protein, mitochondrial-like [K04043]
* 131164010: heat shock 70 kDa protein, mitochondrial [K04043]
* 131149159: ruBisCO large subunit-binding protein subunit alpha [K04077; EC 5.6.1.7]
* 131149411: ruBisCO large subunit-binding protein subunit beta, chloroplastic [K04077; EC 5.6.1.7]
* 131151854: chaperonin CPN60-2, mitochondrial [K04077; EC 5.6.1.7]
* 131155749: chaperonin CPN60-2, mitochondrial-like [K04077; EC 5.6.1.7]
* 131157157: ruBisCO large subunit-binding protein subunit beta, chloroplastic isoform X1 [K04077; EC 5.6.1.7]
* 131160237: chaperonin 60 subunit alpha 2, chloroplastic [K04077; EC 5.6.1.7]
* 131164923: chaperonin CPN60-like 2, mitochondrial [K04077; EC 5.6.1.7]
* 131165080: small ribosomal subunit protein cS22 [K13126]
